Selenocysteinyl-tRNA(Sec) biosynthesis in Moorella mulderi DSM 14980

Class: Aminoacyl-tRNA biosynthesis. Proteins placed by automatic annotation (unreviewed entries).

Sub-pathway: L-seryl-tRNA(Sec) from L-serine and tRNA(Sec)
Step 1 of 1: serine--tRNA ligase (EC 6.1.1.11). Genes: serS (MOMUL_04970, A0A151B2A0)
  tRNA(Ser) + L-serine + ATP = L-seryl-tRNA(Ser) + AMP + diphosphate + H(+) [RHEA:12292]
  tRNA(Sec) + L-serine + ATP = L-seryl-tRNA(Sec) + AMP + diphosphate + H(+) [RHEA:42580]

Sub-pathway: selenocysteinyl-tRNA(Sec) from L-seryl-tRNA(Sec) (bacterial route)
Step 1 of 1: L-seryl-tRNA(Sec) selenium transferase (EC 2.9.1.1). Genes: selA (MOMUL_04470, A0A151B251)
  L-seryl-tRNA(Sec) + selenophosphate + H(+) = L-selenocysteinyl-tRNA(Sec) + phosphate [RHEA:22728]
